A KEGG organism pathway
Organism: Opisthocomus hoazin (hoatzin) (Eukaryotes > Animals > Birds > other Neoaves)
The steps and any description are KEGG's general ones. This genome's genes are matched to them by orthology.

[Reactions]
Morphine (BAN) => Morphine-3-glucuronide. Morphine + UDP-glucuronate <=> Morphine-3-glucuronide + UDP (R08262, EC 2.4.1.17). Catalysed by glucuronosyltransferase: UGT1A1 (104327544), UGT2B17 (104329201), 104337119, 104337128, 104337139, 104337149, 104337167, 104338716.
Morphine (BAN) => Morphine-6-glucuronide. Morphine + UDP-glucuronate <=> Morphine-6-glucuronide + UDP (R08263, EC 2.4.1.17). Catalysed by glucuronosyltransferase: UGT1A1, UGT2B17, 104337119, 104337128, 104337139, 104337149, 104337167, 104338716.
Codeine (USP) => Codeine-6-glucuronide. UDP-glucuronate + Codeine <=> UDP + Codeine-6-glucuronide (R08261, EC 2.4.1.17). Catalysed by glucuronosyltransferase: UGT1A1, UGT2B17, 104337119, 104337128, 104337139, 104337149, 104337167, 104338716.
Tamoxifen (INN) => Tamoxifen N-oxide. Tamoxifen + Oxygen + NADPH + H+ <=> Tamoxifen N-oxide + NADP+ + H2O (R08266, EC 1.14.13.8). Catalysed by dimethylaniline monooxygenase (N-oxide forming) / hypotaurine monooxygenase: 104333717, FMO1 (104333752), 104333753, FMO5 (104333764).
Aldophosphamide => 4-Glutathionyl cyclophosphamide. Aldophosphamide + Glutathione <=> 4-Glutathionyl cyclophosphamide + H2O (R08280, EC 2.5.1.18). Catalysed by glutathione S-transferase: 104328236, 104328237, MGST3 (104333742), 104336483, 104336485, 104336486, 104336494, 104336502, MGST2 (104336700), MGST1 (104337115); prostaglandin-H2 D-isomerase / glutathione transferase: HPGDS (104331637), synthase; glutathione S-transferase kappa 1: GSTK1 (104327144).
Aldophosphamide => Alcophosphamide. Aldophosphamide + NADH + H+ <=> Alcophosphamide + NAD+ (R08281, EC 1.1.1.1). Catalysed by S-(hydroxymethyl)glutathione dehydrogenase / alcohol dehydrogenase: ADH5 (104331704); alcohol dehydrogenase 1/7: 104331643, 104331644.
Aldophosphamide => Carboxyphosphamide. Aldophosphamide + NAD+ + H2O <=> Carboxyphosphamide + NADH + H+ (R08282, EC 1.2.1.5). Catalysed by aldehyde dehydrogenase (NAD(P)+): 104328554, 104328555.
Aldophosphamide => Carboxyphosphamide. Aldophosphamide + NADP+ + H2O <=> Carboxyphosphamide + NADPH + H+ (R08283, EC 1.2.1.5). Catalysed by aldehyde dehydrogenase (NAD(P)+): 104328554, 104328555.
2-Phenyl-1,3-propanediol monocarbamate => 3-Carbamoyl-2-phenylpropionaldehyde. 2-Phenyl-1,3-propanediol monocarbamate + NAD+ <=> 3-Carbamoyl-2-phenylpropionaldehyde + NADH + H+ (R08306, EC 1.1.1.1). Catalysed by S-(hydroxymethyl)glutathione dehydrogenase / alcohol dehydrogenase: ADH5; alcohol dehydrogenase 1/7: 104331643, 104331644.
3-Carbamoyl-2-phenylpropionaldehyde => 3-Carbamoyl-2-phenylpropionic acid. 3-Carbamoyl-2-phenylpropionaldehyde + NAD+ + H2O <=> 3-Carbamoyl-2-phenylpropionic acid + NADH + H+ (R08307, EC 1.2.1.5). Catalysed by aldehyde dehydrogenase (NAD(P)+): 104328554, 104328555.
4-Hydroxy-5-phenyltetrahydro-1,3-oxazin-2-one => 5-Phenyl-1,3-oxazinane-2,4-dione. 4-Hydroxy-5-phenyltetrahydro-1,3-oxazin-2-one + NAD+ <=> 5-Phenyl-1,3-oxazinane-2,4-dione + NADH + H+ (R08310, EC 1.1.1.1). Catalysed by S-(hydroxymethyl)glutathione dehydrogenase / alcohol dehydrogenase: ADH5; alcohol dehydrogenase 1/7: 104331643, 104331644.
Didemethylcitalopram => Citalopram aldehyde. Didemethylcitalopram + H2O + Oxygen <=> Citalopram aldehyde + Ammonia + Hydrogen peroxide (R08348, EC 1.4.3.4). Catalysed by monoamine oxidase: 104327685, 104327733.
Citalopram aldehyde => Citalopram propionic acid. Citalopram aldehyde + H2O + Oxygen <=> Citalopram propionic acid + Hydrogen peroxide (R08349, EC 1.2.3.1). Catalysed by aldehyde oxidase: AOX1 (104332303).
Demethylcitalopram => Citalopram aldehyde. Demethylcitalopram + Oxygen + H2O <=> Citalopram aldehyde + Methylamine + Hydrogen peroxide (R08347, EC 1.4.3.4). Catalysed by monoamine oxidase: 104327685, 104327733.
Citalopram (USP/INN) => Citalopram aldehyde. Citalopram + Oxygen + H2O <=> Citalopram aldehyde + Dimethylamine + Hydrogen peroxide (R08346, EC 1.4.3.4). Catalysed by monoamine oxidase: 104327685, 104327733.

Name of this pathway: Drug metabolism - cytochrome P450 - Opisthocomus hoazin (hoatzin)
KEGG pathway oha00982
Class: Metabolism > Xenobiotics biodegradation and metabolism
